# Glycolysis / Gluconeogenesis - Arthrobacter gengyunqii
KEGG pathway ageg00010
Organism: Arthrobacter gengyunqii (Prokaryotes > Bacteria > Actinomycetota > Arthrobacter)
Derived from the reference map by orthology, which does not show that the pathway is active here.
Class: Metabolism > Carbohydrate metabolism

[Glycolysis (Embden-Meyerhof pathway), glucose => pyruvate (module M00001, complete in this genome)]
(1) alpha-D-Glucose => alpha-D-Glucose 6-phosphate. ATP + alpha-D-Glucose <=> ADP + alpha-D-Glucose 6-phosphate (R01786, EC 2.7.1.2). Catalysed by glucokinase: MUG94_01110, MUG94_02970, MUG94_06380. Alternatively: Polyphosphate + alpha-D-Glucose <=> Polyphosphate + alpha-D-Glucose 6-phosphate (R02189, EC 2.7.1.63). Catalysed by polyphosphate glucokinase: MUG94_06555.
(2) alpha-D-Glucose 6-phosphate <=> D-Fructose 6-phosphate (R13199, EC 5.3.1.9). Catalysed by glucose-6-phosphate isomerase: MUG94_09065.
(3) D-Fructose 6-phosphate => D-Fructose 1,6-bisphosphate. ATP + D-Fructose 6-phosphate <=> ADP + D-Fructose 1,6-bisphosphate (R00756, EC 2.7.1.11). Catalysed by ATP-dependent phosphofructokinase / diphosphate-dependent phosphofructokinase: MUG94_13935.
(4) D-Fructose 1,6-bisphosphate <=> Glycerone phosphate + D-Glyceraldehyde 3-phosphate (R01068, EC 4.1.2.13). Catalysed by fructose-bisphosphate aldolase, class II: fbaA (MUG94_00820), MUG94_01065.
(5) Glycerone phosphate <=> D-Glyceraldehyde 3-phosphate. D-Glyceraldehyde 3-phosphate <=> Glycerone phosphate (R01015, EC 5.3.1.1). Catalysed by triosephosphate isomerase (TIM): tpiA (MUG94_09090).
(6) D-Glyceraldehyde 3-phosphate <=> 3-Phospho-D-glyceroyl phosphate. D-Glyceraldehyde 3-phosphate + Orthophosphate + NAD+ <=> 3-Phospho-D-glyceroyl phosphate + NADH + H+ (R01061, EC 1.2.1.12). Catalysed by glyceraldehyde 3-phosphate dehydrogenase (phosphorylating): gap (MUG94_02250), gap (MUG94_09100), MUG94_10915.
(7) 3-Phospho-D-glyceroyl phosphate <=> 3-Phospho-D-glycerate. ATP + 3-Phospho-D-glycerate <=> ADP + 3-Phospho-D-glyceroyl phosphate (R01512, EC 2.7.2.3). Catalysed by phosphoglycerate kinase: MUG94_09095.
(8) 3-Phospho-D-glycerate <=> 2-Phospho-D-glycerate. 2-Phospho-D-glycerate <=> 3-Phospho-D-glycerate (R01518, EC 5.4.2.11). Catalysed by 2,3-bisphosphoglycerate-dependent phosphoglycerate mutase: MUG94_02060.
(9) 2-Phospho-D-glycerate <=> Phosphoenolpyruvate. 2-Phospho-D-glycerate <=> Phosphoenolpyruvate + H2O (R00658, EC 4.2.1.11). Catalysed by enolase 1/2/3: eno (MUG94_04460).
(10) Phosphoenolpyruvate => Pyruvate. ATP + Pyruvate <=> ADP + Phosphoenolpyruvate (R00200, EC 2.7.1.40). Catalysed by pyruvate kinase: pyk (MUG94_07555).

[Gluconeogenesis, oxaloacetate => fructose-6P (module M00003, complete in this genome)]
(1) Oxaloacetate => Phosphoenolpyruvate. GTP + Oxaloacetate <=> GDP + Phosphoenolpyruvate + CO2 (R00431, EC 4.1.1.32). Catalysed by phosphoenolpyruvate carboxykinase (GTP): MUG94_01730. Alternatively: ITP + Oxaloacetate <=> IDP + Phosphoenolpyruvate + CO2 (R00726, EC 4.1.1.32). Catalysed by phosphoenolpyruvate carboxykinase (GTP): MUG94_01730.
(2) Phosphoenolpyruvate <=> 2-Phospho-D-glycerate. Reaction R00658 (eno), as in step 9 of module M00001.
(3) 2-Phospho-D-glycerate <=> 3-Phospho-D-glycerate. Reaction R01518 (MUG94_02060), as in step 8 of module M00001.
(4) 3-Phospho-D-glycerate <=> 3-Phospho-D-glyceroyl phosphate. Reaction R01512 (MUG94_09095), as in step 7 of module M00001.
(5) 3-Phospho-D-glyceroyl phosphate <=> D-Glyceraldehyde 3-phosphate. Reaction R01061 (gap, MUG94_10915), as in step 6 of module M00001.
(6) D-Glyceraldehyde 3-phosphate <=> Glycerone phosphate. Reaction R01015 (tpiA), as in step 5 of module M00001.
(7) Glycerone phosphate + D-Glyceraldehyde 3-phosphate <=> D-Fructose 1,6-bisphosphate. Reaction R01068 (fbaA, MUG94_01065), as in step 4 of module M00001.
(8) D-Fructose 1,6-bisphosphate => D-Fructose 6-phosphate. D-Fructose 1,6-bisphosphate + H2O <=> D-Fructose 6-phosphate + Orthophosphate (R00762, EC 3.1.3.11). Catalysed by fructose-1,6-bisphosphatase II: glpX (MUG94_04655).

[Pyruvate oxidation, pyruvate => acetyl-CoA (module M00307, complete in this genome)]
(1) Pyruvate + Thiamin diphosphate => 2-(alpha-Hydroxyethyl)thiamine diphosphate. Pyruvate + Thiamin diphosphate <=> 2-(alpha-Hydroxyethyl)thiamine diphosphate + CO2 (R00014, EC 1.2.4.1). Catalysed by pyruvate dehydrogenase E1 component: aceE (MUG94_10995).
(2) 2-(alpha-Hydroxyethyl)thiamine diphosphate + Enzyme N6-(lipoyl)lysine <=> [Dihydrolipoyllysine-residue acetyltransferase] S-acetyldihydrolipoyllysine + Thiamin diphosphate (R03270, EC 1.2.4.1). Catalysed by pyruvate dehydrogenase E1 component: aceE.
(3) [Dihydrolipoyllysine-residue acetyltransferase] S-acetyldihydrolipoyllysine <=> Acetyl-CoA + Enzyme N6-(dihydrolipoyl)lysine. Acetyl-CoA + Enzyme N6-(dihydrolipoyl)lysine <=> CoA + [Dihydrolipoyllysine-residue acetyltransferase] S-acetyldihydrolipoyllysine (R02569, EC 2.3.1.12). Catalysed by pyruvate dehydrogenase E2 component (dihydrolipoyllysine-residue acetyltransferase): sucB (MUG94_06705).
  Alternative to steps 1-3: Pyruvate => Acetyl-CoA. Pyruvate + CoA + NAD+ <=> Acetyl-CoA + CO2 + NADH + H+ (R00209, EC 1.2.1.104). Catalysed by pyruvate dehydrogenase E1 component: aceE; dihydrolipoyl dehydrogenase: lpdA (MUG94_06710), lpdA (MUG94_09365); pyruvate dehydrogenase E2 component (dihydrolipoyllysine-residue acetyltransferase): sucB.
(4) Enzyme N6-(dihydrolipoyl)lysine <=> Enzyme N6-(lipoyl)lysine. Enzyme N6-(dihydrolipoyl)lysine + NAD+ <=> Enzyme N6-(lipoyl)lysine + NADH + H+ (R07618, EC 1.8.1.4). Catalysed by dihydrolipoyl dehydrogenase: lpdA.

[Further reactions]
  alpha-D-Glucose <=> beta-D-Glucose (R01602, EC 5.1.3.3). Catalysed by aldose 1-epimerase: MUG94_04560.
  beta-D-Glucose => beta-D-Glucose 6-phosphate. ATP + beta-D-Glucose <=> ADP + beta-D-Glucose 6-phosphate (R01600, EC 2.7.1.2). Catalysed by glucokinase: MUG94_01110, MUG94_02970, MUG94_06380.
  beta-D-Glucose => beta-D-Glucose 6-phosphate. Polyphosphate + beta-D-Glucose <=> Polyphosphate + beta-D-Glucose 6-phosphate (R02187, EC 2.7.1.63). Catalysed by polyphosphate glucokinase: MUG94_06555.
  alpha-D-Glucose 6-phosphate <=> beta-D-Glucose 6-phosphate (R02739, EC 5.3.1.9). Catalysed by glucose-6-phosphate isomerase: MUG94_09065.
  alpha-D-Glucose 6-phosphate <=> beta-D-Fructose 6-phosphate (R02740, EC 5.3.1.9). Catalysed by glucose-6-phosphate isomerase: MUG94_09065.
  D-Fructose 6-phosphate <=> D-Fructose 1,6-bisphosphate. Diphosphate + D-Fructose 6-phosphate <=> Orthophosphate + D-Fructose 1,6-bisphosphate (R00764, EC 2.7.1.90). Catalysed by ATP-dependent phosphofructokinase / diphosphate-dependent phosphofructokinase: MUG94_13935.
  Acetate => Acetyl-CoA. ATP + Acetate + CoA <=> AMP + Diphosphate + Acetyl-CoA (R00235, EC 6.2.1.1). Catalysed by acetyl-CoA synthetase: acs (MUG94_00900), MUG94_09420, acs (MUG94_15005).
  Acetaldehyde <=> Acetate. Acetaldehyde + NAD+ + H2O <=> Acetate + NADH + H+ (R00710, EC 1.2.1.3). Catalysed by aldehyde dehydrogenase (NAD+): MUG94_00340, MUG94_09430, MUG94_11680.
  (S)-Lactate <=> Pyruvate. (S)-Lactate + NAD+ <=> Pyruvate + NADH + H+ (R00703, EC 1.1.1.27). Catalysed by L-lactate dehydrogenase: MUG94_03860.
  Ethanol <=> Acetaldehyde. Ethanol + NADP+ <=> Acetaldehyde + NADPH + H+ (R00746, EC 1.1.1.2). Catalysed by alcohol dehydrogenase (NADP+): MUG94_06790, MUG94_07485.
  Ethanol <=> Acetaldehyde. Ethanol + NAD+ <=> Acetaldehyde + NADH + H+ (R00754, EC 1.1.1.1). Catalysed by alcohol dehydrogenase, propanol-preferring: adhP (MUG94_14295), MUG94_15510.
  D-Glucose 1-phosphate <=> alpha-D-Glucose 6-phosphate (R00959, EC 5.4.2.2). Catalysed by phosphoglucomutase: pgm (MUG94_00345).

[Modules complete in this genome]
  Glycolysis, core module involving three-carbon compounds (M00002)
  Gluconeogenesis, oxaloacetate => fructose-6P (M00003)
  Glycolysis (Embden-Meyerhof pathway), glucose => pyruvate (M00001)
  Pyruvate oxidation, pyruvate => acetyl-CoA (M00307)
